Pyridoxal 5'-phosphate salvage in Cucurbita maxima

Class: Cofactor metabolism. Proteins placed by automatic annotation (unreviewed entries).

Sub-pathway: pyridoxal 5'-phosphate from pyridoxamine 5'-phosphate
Step 1 of 1: NAD(P)H-hydrate epimerase (EC 5.1.99.6). Genes: LOC111480209 (A0A6J1J0H2)
  (6R)-NADHX = (6S)-NADHX [RHEA:32215]
  (6R)-NADPHX = (6S)-NADPHX [RHEA:32227]
Step 1 of 1: NAD(P)H-hydrate epimerase (EC 5.1.99.6). Genes: LOC111480209 (A0A6J1J0L7)
  (6R)-NADPHX = (6S)-NADPHX [RHEA:32227]
  (6R)-NADHX = (6S)-NADHX [RHEA:32215]

Not placed at a step:
Other members. Genes: LOC111480118 (A0A6J1IXQ2)
